Organism: Gossypium barbadense. Proteins placed by automatic annotation (unreviewed entries).

Sub-pathway: (S)-allantoin from urate
Step 1 of 3: factor independent urate hydroxylase (EC 1.7.3.3). Genes: ES319_A05G418200v1 (A0A2P5WFA8), ES319_D04G018500v1 (A0A5J5RQV6)
  urate + O2 + H2O = 5-hydroxyisourate + H2O2 [RHEA:21368]

Pathway: urate degradation (purine metabolism) in Gossypium barbadense.
